purine ribonucleosides degradation to ribose-1-phosphate

Organism: Homo sapiens
Source: HumanCyc 17.1
This pathway was predicted computationally in this organism.

Steps:
1. adenosine + H2O => ammonia + inosine (EC 3.5.4.4; ADENODEAMIN-RXN)
   enzyme: adenosine deaminase, encoded by ADA; inhibited by 2'-deoxycoformycin, EHNA; evidence: experimental, PMID 12381379, 6947796. Note: The reaction catalyzed by the human enzyme is considered to be physiologically irreversible in the left to right direction (in [PMID 12381379] and in [PMID 6947796]). This has also been stated for the purified bovine [PMID 10704207] and recombinant murine [PMID 9622483] enzymes. This enzyme activity is composed of two isozymes ADA1 and ADA2. The physiological role of ADA2 is unknown, although it is secreted by stimulated monocytes and has been identified as a member of a new class of ADA-related growth factors [PMID 16542154, 15926889]. ADA1 has been purified from human liver and characterized. It was found to bind to and co-purify with dipeptidyl peptidase IV (ADA-binding protein, EC 3.4.14.5) [PMID 12381379]. Dipeptidyl peptidase IV is an integral type II membrane glycoprotein that is located on some cell surfaces and is also found in soluble form in serum. It acts as a receptor for adenosine deaminase and can mediate signaling and proliferation of T-lymphocytes (in [PMID 15213224]). Adenosine deaminase has also been purified from human leukemic granulocytes and characterized [PMID 6947796]. The human liver enzyme was determined to be monomeric by gel filtration chromatography and SDS-PAGE [PMID 12381379]. An inherited deficiency of this enzyme is the major metabolic cause of severe combined immunodeficiency disease (reviewed in [PMID 16176880]). The crystal structure of the bovine enzyme has been determined [PMID 12554940]. Specific inhibitors of malarial parasite adenosine deaminase that do not inhibit human deaminase have been developed and are of interest in antimalarial drug development [PMID 17488013].
   enzyme: tRNA-specific adenosine deaminase-like protein 3, encoded by ADAT3
2. phosphate + inosine <=> α-D-ribose-1-phosphate + hypoxanthine (EC 2.4.2.1; INOPHOSPHOR-RXN)
   enzyme: inosine phosphorylase, encoded by PNP; evidence: experimental, PMID 114517. Note: This enzyme catalyzes cleavage of the glycosidic bond of purine ribonucleosides (and also of purine deoxyribonucleosides) in the presence of phosphate which acts as a second substrate, producing the purine base and α-D-ribose-1-phosphate. This phosphorolysis is reversible with the natural substrates of the enzyme (reviewed in [PMID 11337031]). Unlike the prokaryotic enzyme, adenosine is not a natural substrate for mammalian purine nucleoside phosphorylase (in [PMID 12180982]). xanthosine has been shown to be a substrate for phosphorolysis by mammalian purine nucleoside phosphorylase, but it had a higher Km than guanosine at the pHs tested [PMID 12180982] and reviewed in [PMID 15218545]. The human purine nucleoside phosphorylase (PNP) protein catalyzes the reversible phosphorolysis of the purine nucleosides and deoxynucleosides inosine, guanosine, deoxyinosine and deoxyguanosine [PMID 412851, 6087295]. In addition, since arsenate is chemically similar to phosphate, it can substitute for phosphate, resulting in the formation of ribose-1-arsenate [PMID 12018991]. On the basis of structural studies, two families of purine nucleoside phosphorylases have been proposed. Nucleoside phosphorylase-1 enzymes are trimeric or tetrameric with a single domain subunit. Nucleoside phosphorylase-2 enzymes are dimeric and have a two-domain subunit [PMID 11743878]. The human enzyme has been cloned from a liver cDNA library, overexpressed in Escherichia coli and purified [PMID 12509998]. In another report, structure-function relationships of the purified, recombinant enzyme expressed in Escherichia coli were investigated using site-directed mutagenesis, molecular modeling, molecular dynamics simulation and stopped-flow fluoresence techniques [PMID 18234834]. The enzyme functions in the direction of phosphorolysis in mammalian purine degradation via coupling with EC 3.5.4.3 and EC 1.17.1.4 (see pathway guanosine nucleotides degradation III). It also produces purine substrates used by EC 2.4.2.8 in purine salvage (see guanine and guanosine salvage I and guanine and guanosine salvage II). High purine nucleoside phosphorylase activity is found in human erythrocytes, peripheral lymphocytes, granulocytes and in the kidney. A deficiency of the enzyme in humans is associated with immunodeficiency due to impairment of T-cell function. In addition, the human enzyme is a target for drug development to treat conditions of inappropriate T-cell activation. In [PMID 12509998] and reviewed in [PMID 11337031]. The native human erythrocyte enzyme is a homotrimer [PMID 413564, 6771283], although one report suggested a dimer [PMID 114517]. A later crystal structure confirmed a homotrimer [PMID 2104852]. The subunits of the native enzyme showed isoelectric heterogeneity [PMID 412851, 114517].
3. adenosine + phosphate <=> α-D-ribose-1-phosphate + adenine (EC 2.4.2.1; ADENPHOSPHOR-RXN)
   no enzyme is linked to this step in the database
4. guanosine + phosphate <=> α-D-ribose-1-phosphate + guanine (EC 2.4.2.1, 2.4.2.15; RXN0-5199)
   enzyme: guanosine phosphorylase, encoded by PNP; evidence: experimental, PMID 114517. Note: This enzyme catalyzes cleavage of the glycosidic bond of purine ribonucleosides (and also of purine deoxyribonucleosides) in the presence of phosphate which acts as a second substrate, producing the purine base and α-D-ribose-1-phosphate. This phosphorolysis is reversible with the natural substrates of the enzyme (reviewed in [PMID 11337031]). Unlike the prokaryotic enzyme, adenosine is not a natural substrate for mammalian purine nucleoside phosphorylase (in [PMID 12180982]). xanthosine has been shown to be a substrate for phosphorolysis by mammalian purine nucleoside phosphorylase, but it had a higher Km than guanosine at the pHs tested [PMID 12180982] and reviewed in [PMID 15218545]. The human purine nucleoside phosphorylase (PNP) protein catalyzes the reversible phosphorolysis of the purine nucleosides and deoxynucleosides inosine, guanosine, deoxyinosine and deoxyguanosine [PMID 412851, 6087295]. In addition, since arsenate is chemically similar to phosphate, it can substitute for phosphate, resulting in the formation of ribose-1-arsenate [PMID 12018991]. On the basis of structural studies, two families of purine nucleoside phosphorylases have been proposed. Nucleoside phosphorylase-1 enzymes are trimeric or tetrameric with a single domain subunit. Nucleoside phosphorylase-2 enzymes are dimeric and have a two-domain subunit [PMID 11743878]. The human enzyme has been cloned from a liver cDNA library, overexpressed in Escherichia coli and purified [PMID 12509998]. In another report, structure-function relationships of the purified, recombinant enzyme expressed in Escherichia coli were investigated using site-directed mutagenesis, molecular modeling, molecular dynamics simulation and stopped-flow fluoresence techniques [PMID 18234834]. The enzyme functions in the direction of phosphorolysis in mammalian purine degradation via coupling with EC 3.5.4.3 and EC 1.17.1.4 (see pathway guanosine nucleotides degradation III). It also produces purine substrates used by EC 2.4.2.8 in purine salvage (see guanine and guanosine salvage I and guanine and guanosine salvage II). High purine nucleoside phosphorylase activity is found in human erythrocytes, peripheral lymphocytes, granulocytes and in the kidney. A deficiency of the enzyme in humans is associated with immunodeficiency due to impairment of T-cell function. In addition, the human enzyme is a target for drug development to treat conditions of inappropriate T-cell activation. In [PMID 12509998] and reviewed in [PMID 11337031]. The native human erythrocyte enzyme is a homotrimer [PMID 413564, 6771283], although one report suggested a dimer [PMID 114517]. A later crystal structure confirmed a homotrimer [PMID 2104852]. The subunits of the native enzyme showed isoelectric heterogeneity [PMID 412851, 114517].
5. xanthosine + phosphate <=> α-D-ribose-1-phosphate + xanthine (EC 2.4.2.1; XANTHOSINEPHOSPHORY-RXN)
   enzyme: xanthosine phosphorylase, encoded by PNP; evidence: experimental, PMID 12180982. Note: At pH 5.7 the Km for xanthosine was 508 μM and at pH 6.5 the Km for xanthosine was 1600 μM. These values are significantly higher than the Km for guanosine of 91 μM at pH 5.7 and the Km for guanosine of 14 μM at pH 6.5 [PMID 12180982]. The human purine nucleoside phosphorylase (PNP) protein catalyzes the reversible phosphorolysis of the purine nucleosides and deoxynucleosides inosine, guanosine, deoxyinosine and deoxyguanosine [PMID 412851, 6087295]. In addition, since arsenate is chemically similar to phosphate, it can substitute for phosphate, resulting in the formation of ribose-1-arsenate [PMID 12018991]. On the basis of structural studies, two families of purine nucleoside phosphorylases have been proposed. Nucleoside phosphorylase-1 enzymes are trimeric or tetrameric with a single domain subunit. Nucleoside phosphorylase-2 enzymes are dimeric and have a two-domain subunit [PMID 11743878]. The human enzyme has been cloned from a liver cDNA library, overexpressed in Escherichia coli and purified [PMID 12509998]. In another report, structure-function relationships of the purified, recombinant enzyme expressed in Escherichia coli were investigated using site-directed mutagenesis, molecular modeling, molecular dynamics simulation and stopped-flow fluoresence techniques [PMID 18234834]. The enzyme functions in the direction of phosphorolysis in mammalian purine degradation via coupling with EC 3.5.4.3 and EC 1.17.1.4 (see pathway guanosine nucleotides degradation III). It also produces purine substrates used by EC 2.4.2.8 in purine salvage (see guanine and guanosine salvage I and guanine and guanosine salvage II). High purine nucleoside phosphorylase activity is found in human erythrocytes, peripheral lymphocytes, granulocytes and in the kidney. A deficiency of the enzyme in humans is associated with immunodeficiency due to impairment of T-cell function. In addition, the human enzyme is a target for drug development to treat conditions of inappropriate T-cell activation. In [PMID 12509998] and reviewed in [PMID 11337031]. The native human erythrocyte enzyme is a homotrimer [PMID 413564, 6771283], although one report suggested a dimer [PMID 114517]. A later crystal structure confirmed a homotrimer [PMID 2104852]. The subunits of the native enzyme showed isoelectric heterogeneity [PMID 412851, 114517].
6. α-D-ribose-1-phosphate => D-ribose 5-phosphate (EC 5.4.2.7; PPENTOMUT-RXN)
   enzyme: phosphodeoxyribomutase, encoded by PGM2
   follows step 3, 2, 4

Genes (8): ADA, ADAT3, PNP, PGM2, ADA2, ADAD1, ADAD2, LACC1

Identifier: PWY0-1296
Pathway class: Purine Nucleotide Degradation
Evidence: computational
